Valine, leucine, and isoleucine metabolism in Lelliottia amnigena
Subsystem of Lelliottia_amnigena_S32_bc32_testmultiplegenomes (TheMEMOLab/SalmonMicrobialGenomeAtlas_SMGA), a genome-scale metabolic model of Lelliottia amnigena. It holds 19 reactions and 37 genes.

1. (R)-2,3-Dihydroxy-3-methylpentanoate:NADP+ oxidoreductase
   (R)-2,3-Dihydroxy-3-methylpentanoate + Nicotinamide adenine dinucleotide phosphate <-> (R)-3-Hydroxy-3-methyl-2-oxopentanoate + proton + Nicotinamide adenine dinucleotide phosphate - reduced  (cytosol)
   Genes: Lelliottia_amnigena_S32_bc32__testmultiplegenomes.RAST.CDS.2824

2. dihydroxy-acid dehydratase (2,3-dihydroxy-3-methylbutanoate), EC 4.2.1.9
   (R)-2,3-Dihydroxy-3-methylbutanoate -> 3-methyl-2-oxobutanoate + Water  (cytosol)
   Genes: Lelliottia_amnigena_S32_bc32__testmultiplegenomes.RAST.CDS.2821

3. 3-methyl-2-oxobutanoate synthase
   3-Carboxy-3-hydroxy-4-methylpentanoate + Coenzyme A + proton <-> 3-methyl-2-oxobutanoate + Acetyl-CoA + Water  (cytosol)
   Genes: Lelliottia_amnigena_S32_bc32__testmultiplegenomes.RAST.CDS.4006 or Lelliottia_amnigena_S32_bc32__testmultiplegenomes.RAST.CDS.1786

4. Valine Transaminase, EC 2.6.1.42, 2.6.1.6
   2-Oxoglutarate + L-valine <-> 3-methyl-2-oxobutanoate + L-glutamate  (cytosol)
   Genes: Lelliottia_amnigena_S32_bc32__testmultiplegenomes.RAST.CDS.2820 or Lelliottia_amnigena_S32_bc32__testmultiplegenomes.RAST.CDS.2819

5. Valine-pyruvate aminotransferase, reversible, EC 2.6.1.66
   Pyruvate + L-valine <-> 3-methyl-2-oxobutanoate + L-alanine  (cytosol)
   Genes: Lelliottia_amnigena_S32_bc32__testmultiplegenomes.RAST.CDS.2411 or Lelliottia_amnigena_S32_bc32__testmultiplegenomes.RAST.CDS.2410

6. Isoleucine Transaminase, EC 2.6.1.42
   2-Oxoglutarate + L-isoleucine <-> 3-methyl-2-oxopentanoate + L-glutamate  (cytosol)
   Genes: Lelliottia_amnigena_S32_bc32__testmultiplegenomes.RAST.CDS.2819 or Lelliottia_amnigena_S32_bc32__testmultiplegenomes.RAST.CDS.2820

7. Leucine Transaminase, EC 2.6.1.42, 2.6.1.6, 2.6.1.67
   2-Oxoglutarate + L-leucine <-> 4-methyl-2-oxopentanoate + L-glutamate  (cytosol)
   Genes: Lelliottia_amnigena_S32_bc32__testmultiplegenomes.RAST.CDS.2820 or Lelliottia_amnigena_S32_bc32__testmultiplegenomes.RAST.CDS.2819

8. Dihydroxy-acid dehydratase (2,3-dihydroxy-3-methylpentanoate), EC 4.2.1.9
   (R)-2,3-Dihydroxy-3-methylpentanoate -> 3-methyl-2-oxopentanoate + Water  (cytosol)
   Genes: Lelliottia_amnigena_S32_bc32__testmultiplegenomes.RAST.CDS.2821

9. 3 hydroxyisobutyrate dehydrogenase
   3-hydroxy-2-methylpropanoate + Nicotinamide adenine dinucleotide -> 2-methyl-3-oxopropanoate + proton + Nicotinamide adenine dinucleotide - reduced  (cytosol)
   Genes: Lelliottia_amnigena_S32_bc32__testmultiplegenomes.RAST.CDS.2908 or Lelliottia_amnigena_S32_bc32__testmultiplegenomes.RAST.CDS.2911 or Lelliottia_amnigena_S32_bc32__testmultiplegenomes.RAST.CDS.4415 or Lelliottia_amnigena_S32_bc32__testmultiplegenomes.RAST.CDS.2910 or Lelliottia_amnigena_S32_bc32__testmultiplegenomes.RAST.CDS.2909 or Lelliottia_amnigena_S32_bc32__testmultiplegenomes.RAST.CDS.4414 or Lelliottia_amnigena_S32_bc32__testmultiplegenomes.RAST.CDS.4413 or Lelliottia_amnigena_S32_bc32__testmultiplegenomes.RAST.CDS.2912

10. (2R,3S)-3-methylmalate:NAD+ oxidoreductase
   D-erythro-3-Methylmalate + Nicotinamide adenine dinucleotide -> 2-Oxobutanoate + Carbon dioxide + Nicotinamide adenine dinucleotide - reduced  (cytosol)
   Genes: Lelliottia_amnigena_S32_bc32__testmultiplegenomes.RAST.CDS.1787

11. (S)-2-Aceto-2-hydroxybutanoate pyruvate-lyase (carboxylating)
   2-Oxobutanoate + Hydroxy ethyl Thiamin diphosphate <-> (S)-2-Aceto-2-hydroxybutanoate + Thiamine diphosphate  (cytosol)
   Genes: (Lelliottia_amnigena_S32_bc32__testmultiplegenomes.RAST.CDS.2818 or Lelliottia_amnigena_S32_bc32__testmultiplegenomes.RAST.CDS.2573 or Lelliottia_amnigena_S32_bc32__testmultiplegenomes.RAST.CDS.1781) and (Lelliottia_amnigena_S32_bc32__testmultiplegenomes.RAST.CDS.2816 or Lelliottia_amnigena_S32_bc32__testmultiplegenomes.RAST.CDS.1782 or Lelliottia_amnigena_S32_bc32__testmultiplegenomes.RAST.CDS.2817 or Lelliottia_amnigena_S32_bc32__testmultiplegenomes.RAST.CDS.1783 or Lelliottia_amnigena_S32_bc32__testmultiplegenomes.RAST.CDS.2574)

12. pyruvatethiamin diphosphate acetaldehydetransferase
   proton + Pyruvate + Thiamine diphosphate -> Carbon dioxide + Hydroxy ethyl Thiamin diphosphate  (cytosol)
   Genes: Lelliottia_amnigena_S32_bc32__testmultiplegenomes.RAST.CDS.5673 or ((Lelliottia_amnigena_S32_bc32__testmultiplegenomes.RAST.CDS.2573 or Lelliottia_amnigena_S32_bc32__testmultiplegenomes.RAST.CDS.1781 or Lelliottia_amnigena_S32_bc32__testmultiplegenomes.RAST.CDS.2818) and (Lelliottia_amnigena_S32_bc32__testmultiplegenomes.RAST.CDS.2817 or Lelliottia_amnigena_S32_bc32__testmultiplegenomes.RAST.CDS.2574 or Lelliottia_amnigena_S32_bc32__testmultiplegenomes.RAST.CDS.1783 or Lelliottia_amnigena_S32_bc32__testmultiplegenomes.RAST.CDS.1782 or Lelliottia_amnigena_S32_bc32__testmultiplegenomes.RAST.CDS.2816)) or (Lelliottia_amnigena_S32_bc32__testmultiplegenomes.RAST.CDS.4390 or Lelliottia_amnigena_S32_bc32__testmultiplegenomes.RAST.CDS.4389 or Lelliottia_amnigena_S32_bc32__testmultiplegenomes.RAST.CDS.4391) or Lelliottia_amnigena_S32_bc32__testmultiplegenomes.RAST.CDS.1735

13. Lipoamide synthase
   S-Acetyldihydrolipoamide + Thiamine diphosphate -> Hydroxy ethyl Thiamin diphosphate + lipoamide  (cytosol)
   Genes: Lelliottia_amnigena_S32_bc32__testmultiplegenomes.RAST.CDS.1735

14. 3-isopropylmalate dehydrogenase (EC 1.1.1.85)
   3-Carboxy-2-hydroxy-4-methylpentanoate + Nicotinamide adenine dinucleotide <-> 3-Carboxy-4-methyl-2-oxopentanoate + proton + Nicotinamide adenine dinucleotide - reduced  (cytosol)
   Genes: Lelliottia_amnigena_S32_bc32__testmultiplegenomes.RAST.CDS.1787

15. 3-isopropylmalate dehydratase, EC 4.2.1.33
   3-Carboxy-2-hydroxy-4-methylpentanoate <-> 2-Isopropylmaleate + Water  (cytosol)
   Genes: Lelliottia_amnigena_S32_bc32__testmultiplegenomes.RAST.CDS.1789 or (Lelliottia_amnigena_S32_bc32__testmultiplegenomes.RAST.CDS.1788 and Lelliottia_amnigena_S32_bc32__testmultiplegenomes.RAST.CDS.1789) or Lelliottia_amnigena_S32_bc32__testmultiplegenomes.RAST.CDS.1788

16. 2-isopropylmalate hydratase, EC 4.2.1.33
   2-Isopropylmaleate + Water <-> 3-Carboxy-3-hydroxy-4-methylpentanoate  (cytosol)
   Genes: Lelliottia_amnigena_S32_bc32__testmultiplegenomes.RAST.CDS.1789 or (Lelliottia_amnigena_S32_bc32__testmultiplegenomes.RAST.CDS.1788 and Lelliottia_amnigena_S32_bc32__testmultiplegenomes.RAST.CDS.1789) or Lelliottia_amnigena_S32_bc32__testmultiplegenomes.RAST.CDS.1788

17. ketol-acid reductoisomerase (2,3-dihydroxy-3-methylbutanoate), EC 1.1.1.383, 1.1.1.86
   (R)-2,3-Dihydroxy-3-methylbutanoate + Nicotinamide adenine dinucleotide phosphate <-> (S)-2-Acetolactate + proton + Nicotinamide adenine dinucleotide phosphate - reduced  (cytosol)
   Genes: Lelliottia_amnigena_S32_bc32__testmultiplegenomes.RAST.CDS.2824

18. ketol-acid reductoisomerase (2,3-dihydroxy-3-methylbutanoate)
   (R)-2,3-Dihydroxy-3-methylbutanoate + Nicotinamide adenine dinucleotide phosphate <-> 2-Oxo-3-hydroxyisovalerate + proton + Nicotinamide adenine dinucleotide phosphate - reduced  (cytosol)
   Genes: Lelliottia_amnigena_S32_bc32__testmultiplegenomes.RAST.CDS.2824

19. 2-Methylacetyl-CoA thiolase, EC 2.3.1.16, 2.3.1.9
   2-methylacetoacetyl-CoA(4-) + Coenzyme A -> Acetyl-CoA + Propanoyl-CoA  (cytosol)
   Genes: Lelliottia_amnigena_S32_bc32__testmultiplegenomes.RAST.CDS.2906 or Lelliottia_amnigena_S32_bc32__testmultiplegenomes.RAST.CDS.2905 or Lelliottia_amnigena_S32_bc32__testmultiplegenomes.RAST.CDS.4411 or Lelliottia_amnigena_S32_bc32__testmultiplegenomes.RAST.CDS.2907 or Lelliottia_amnigena_S32_bc32__testmultiplegenomes.RAST.CDS.4412